Exopolysaccharide biosynthesis - Acidovorax carolinensis NA2
KEGG pathway acid00543
Organism: Acidovorax carolinensis NA2 (Prokaryotes > Bacteria > Betaproteobacteria > Acidovorax)
Derived from the reference map by orthology, which does not show that the pathway is active here.
Class: Metabolism > Glycan biosynthesis and metabolism

## Genes
- CBP33_15205: N-acetylglucosaminyltransferase [K11936; EC 2.4.1.-]
- CBP33_05980: serine O-acetyltransferase [K00640; EC 2.3.1.30]
- CBP33_13760: glycosyl transferase family 2 [K16557; EC 2.4.-.-]
